(R)-pantothenate biosynthesis in Leptospira bandrabouensis

Class: Cofactor biosynthesis. Proteins placed by automatic annotation (unreviewed entries).

Sub-pathway: (R)-pantoate from 3-methyl-2-oxobutanoate
Step 1 of 2: 3-methyl-2-oxobutanoate hydroxymethyltransferase (EC 2.1.2.11). Genes: panB (EHR08_03015, A0A6H3NUK8)
  (6R)-5,10-methylene-5,6,7,8-tetrahydrofolate + 3-methyl-2-oxobutanoate + H2O = 2-dehydropantoate + (6S)-5,6,7,8-tetrahydrofolate [RHEA:11824]

Sub-pathway: beta-alanine from L-aspartate
Step 1 of 1: aspartate 1-decarboxylase (EC 4.1.1.11). Genes: panD (EHR08_10030, A0A6H3NUS4)
  L-aspartate + H(+) = beta-alanine + CO2 [RHEA:19497]

Sub-pathway: (R)-pantothenate from (R)-pantoate and beta-alanine
Step 1 of 1: pantoate--beta-alanine ligase (AMP-forming) (EC 6.3.2.1). Genes: panC (EHR08_13765, A0A6H3NM40)
  (R)-pantoate + beta-alanine + ATP = (R)-pantothenate + AMP + diphosphate + H(+) [RHEA:10912]
